Organism: Oryza punctata
Source: OpunctataCyc enzyme list, placed on PMN pathways by enzyme name (computationally predicted pathway/genome database)

Steps:
1. glycerone phosphate + NAD(P)H + H+ => sn-glycerol 3-phosphate + NAD(P)+ (EC 1.1.1.94)
   no enzyme is linked to this step in the database
2. an acyl-[acyl-carrier protein] + sn-glycerol 3-phosphate => a 2-lysophosphatidate + a soluble [acyl-carrier protein] (EC 2.3.1.15)
   enzyme: acyl-acp:sn-glycerol-3-phosphate 1-O-acyltransferase, encoded by OPUNC01G36540, OPUNC10G08510, OPUNC02G12970, OPUNC02G13550, OPUNC10G16760, OPUNC10G18120, OPUNC11G19270, OPUNC03G04670, OPUNC03G23650, OPUNC12G14320, OPUNC03G30490, OPUNC03G37090, OPUNC05G08680, OPUNC05G16270, OPUNC05G16710, OPUNC01G02470, OPUNC01G09440, OPUNC01G12290, OPUNC01G13510, OPUNC01G13520, OPUNC07G15830, OPUNC01G23730
3. a 2-lysophosphatidate + an acyl-[acyl-carrier protein] => a phosphatidate + a soluble [acyl-carrier protein] (EC 2.3.1.51)
   no enzyme is linked to this step in the database
4. CTP + a phosphatidate + H+ => a CDP-diacylglycerol + diphosphate (EC 2.7.7.41)
   enzyme: CTP:phosphatidate cytidyltransferase, encoded by OPUNC01G30570, OPUNC02G01560, OPUNC10G05250, OPUNC11G13660
5. a CDP-diacylglycerol + sn-glycerol 3-phosphate => CMP + a phosphatidylglycerophosphate + H+ (EC 2.7.8.5)
   enzyme: phosphatidylglycerophosphate synthase, encoded by OPUNC01G32710
6. a phosphatidylglycerophosphate + H2O => a phosphatidylglycerol + phosphate (EC 3.1.3.27)
   enzyme: phosphatidylglycerophosphatase, encoded by OPUNC01G32890

Genes (28): OPUNC01G36540, OPUNC10G08510, OPUNC02G12970, OPUNC02G13550, OPUNC10G16760, OPUNC10G18120, OPUNC11G19270, OPUNC03G04670, OPUNC03G23650, OPUNC12G14320, OPUNC03G30490, OPUNC03G37090, OPUNC05G08680, OPUNC05G16270, OPUNC05G16710, OPUNC01G02470, OPUNC01G09440, OPUNC01G12290, OPUNC01G13510, OPUNC01G13520, OPUNC07G15830, OPUNC01G23730, OPUNC01G30570, OPUNC02G01560, OPUNC10G05250, OPUNC11G13660, OPUNC01G32710, OPUNC01G32890

Pathway name: phosphatidylglycerol biosynthesis I (plastidic)

Identifier: PWY4FS-7
Pathway class: Phosphatidylglycerol Biosynthesis
Sub-pathways: CDP-diacylglycerol biosynthesis II
Evidence in the reference record: computational

Summary (from the reference record of this pathway):
This pathway occurs in the plastid. Plastid envelop and thylakoid membranes are predominated by glycolipids. Phosphatidylglycerol is the the only phospholipid found in chloroplast thylakoids, and is critical for the structural and functional integrity of the thylakoid membranes. In this pathway, phosphatidylglycerol is assembled de novo from the newly synthesized fatty acids (acyl-ACPs) within the plastid. It is also referred as the prokaryotic pathway. In Arabidopsis, this pathway accounts for about 85% of phosphatidylglycerol in the plastid.
